Organism: Daucus carota
Source: PlantRegMap
Method: promoter scan with the factor's binding motif, no further support

Genes with the motif in their promoter (1991):
DCAR_000127 DCAR_000225 DCAR_000288 DCAR_000296 DCAR_000309 DCAR_000312 DCAR_000351 DCAR_000378 DCAR_000474 DCAR_000476 DCAR_000512 DCAR_000520 DCAR_000546 DCAR_000567 DCAR_000582 DCAR_000592 DCAR_000611 DCAR_000640 DCAR_000646 DCAR_000662 DCAR_000669 DCAR_000673 DCAR_000699 DCAR_000701 DCAR_000720
DCAR_000726 DCAR_000727 DCAR_000731 DCAR_000747 DCAR_000753 DCAR_000770 DCAR_000779 DCAR_000781 DCAR_000858 DCAR_000859 DCAR_000900 DCAR_000943 DCAR_000944 DCAR_000947 DCAR_000953 DCAR_000979 DCAR_000997 DCAR_001011 DCAR_001021 DCAR_001036 DCAR_001041 DCAR_001045 DCAR_001058 DCAR_001125 DCAR_001129
DCAR_001141 DCAR_001150 DCAR_001159 DCAR_001198 DCAR_001233 DCAR_001268 DCAR_001294 DCAR_001311 DCAR_001340 DCAR_001343 DCAR_001360 DCAR_001368 DCAR_001388 DCAR_001398 DCAR_001434 DCAR_001449 DCAR_001450 DCAR_001451 DCAR_001481 DCAR_001486 DCAR_001509 DCAR_001520 DCAR_001522 DCAR_001543 DCAR_001559
DCAR_001580 DCAR_001621 DCAR_001650 DCAR_001677 DCAR_001678 DCAR_001720 DCAR_001729 DCAR_001777 DCAR_001783 DCAR_001789 DCAR_001823 DCAR_001828 DCAR_001853 DCAR_001926 DCAR_001930 DCAR_001931 DCAR_001938 DCAR_001956 DCAR_001959 DCAR_001960 DCAR_001982 DCAR_001987 DCAR_002005 DCAR_002010 DCAR_002012
DCAR_002016 DCAR_002017 DCAR_002024 DCAR_002033 DCAR_002108 DCAR_002114 DCAR_002118 DCAR_002119 DCAR_002130 DCAR_002179 DCAR_002224 DCAR_002241 DCAR_002272 DCAR_002273 DCAR_002274 DCAR_002293 DCAR_002303 DCAR_002346 DCAR_002362 DCAR_002396 DCAR_002397 DCAR_002419 DCAR_002420 DCAR_002434 DCAR_002445
DCAR_002450 DCAR_002452 DCAR_002455 DCAR_002457 DCAR_002476 DCAR_002539 DCAR_002594 DCAR_002598 DCAR_002612 DCAR_002633 DCAR_002647 DCAR_002675 DCAR_002690 DCAR_002693 DCAR_002706 DCAR_002709 DCAR_002712 DCAR_002728 DCAR_002729 DCAR_002730 DCAR_002735 DCAR_002759 DCAR_002788 DCAR_002789 DCAR_002833
DCAR_002838 DCAR_002844 DCAR_002846 DCAR_002847 DCAR_002865 DCAR_002868 DCAR_002891 DCAR_002937 DCAR_002940 DCAR_002944 DCAR_002945 DCAR_002955 DCAR_002970 DCAR_002974 DCAR_003000 DCAR_003019 DCAR_003028 DCAR_003044 DCAR_003079 DCAR_003083 DCAR_003086 DCAR_003098 DCAR_003115 DCAR_003144 DCAR_003148
DCAR_003149 DCAR_003152 DCAR_003195 DCAR_003227 DCAR_003245 DCAR_003251 DCAR_003271 DCAR_003274 DCAR_003282 DCAR_003306 DCAR_003316 DCAR_003358 DCAR_003377 DCAR_003396 DCAR_003427 DCAR_003433 DCAR_003435 DCAR_003436 DCAR_003444 DCAR_003449 DCAR_003456 DCAR_003469 DCAR_003476 DCAR_003477 DCAR_003499
DCAR_003528 DCAR_003534 DCAR_003545 DCAR_003546 DCAR_003547 DCAR_003587 DCAR_003591 DCAR_003593 DCAR_003604 DCAR_003610 DCAR_003623 DCAR_003628 DCAR_003632 DCAR_003649 DCAR_003672 DCAR_003674 DCAR_003681 DCAR_003685 DCAR_003712 DCAR_003713 DCAR_003716 DCAR_003725 DCAR_003726 DCAR_003728 DCAR_003731
DCAR_003771 DCAR_003849 DCAR_003852 DCAR_003861 DCAR_003862 DCAR_003887 DCAR_003905 DCAR_003918 DCAR_003925 DCAR_003929 DCAR_003974 DCAR_004005 DCAR_004053 DCAR_004056 DCAR_004075 DCAR_004087 DCAR_004090 DCAR_004117 DCAR_004119 DCAR_004172 DCAR_004206 DCAR_004245 DCAR_004255 DCAR_004283 DCAR_004296
DCAR_004376 DCAR_004381 DCAR_004409 DCAR_004427 DCAR_004435 DCAR_004440 DCAR_004490 DCAR_004503 DCAR_004528 DCAR_004547 DCAR_004562 DCAR_004564 DCAR_004570 DCAR_004588 DCAR_004601 DCAR_004648 DCAR_004679 DCAR_004727 DCAR_004728 DCAR_004741 DCAR_004744 DCAR_004749 DCAR_004773 DCAR_004774 DCAR_004794
DCAR_004797 DCAR_004800 DCAR_004844 DCAR_004881 DCAR_004907 DCAR_004911 DCAR_004924 DCAR_004989 DCAR_005075 DCAR_005095 DCAR_005120 DCAR_005121 DCAR_005128 DCAR_005131 DCAR_005145 DCAR_005161 DCAR_005163 DCAR_005164 DCAR_005165 DCAR_005174 DCAR_005237 DCAR_005275 DCAR_005283 DCAR_005329 DCAR_005332
DCAR_005333 DCAR_005349 DCAR_005366 DCAR_005374 DCAR_005389 DCAR_005391 DCAR_005393 DCAR_005394 DCAR_005422 DCAR_005426 DCAR_005500 DCAR_005503 DCAR_005538 DCAR_005562 DCAR_005580 DCAR_005595 DCAR_005606 DCAR_005626 DCAR_005629 DCAR_005652 DCAR_005704 DCAR_005709 DCAR_005710 DCAR_005716 DCAR_005752
DCAR_005769 DCAR_005772 DCAR_005792 DCAR_005799 DCAR_005808 DCAR_005815 DCAR_005850 DCAR_005852 DCAR_005883 DCAR_005915 DCAR_005917 DCAR_005948 DCAR_005950 DCAR_005954 DCAR_005963 DCAR_005967 DCAR_005989 DCAR_005992 DCAR_005997 DCAR_006001 DCAR_006006 DCAR_006010 DCAR_006023 DCAR_006027 DCAR_006045
DCAR_006062 DCAR_006108 DCAR_006117 DCAR_006123 DCAR_006138 DCAR_006140 DCAR_006145 DCAR_006150 DCAR_006151 DCAR_006168 DCAR_006171 DCAR_006178 DCAR_006185 DCAR_006199 DCAR_006215 DCAR_006220 DCAR_006253 DCAR_006271 DCAR_006290 DCAR_006296 DCAR_006297 DCAR_006314 DCAR_006316 DCAR_006339 DCAR_006392
DCAR_006395 DCAR_006424 DCAR_006426 DCAR_006427 DCAR_006430 DCAR_006446 DCAR_006447 DCAR_006456 DCAR_006469 DCAR_006470 DCAR_006475 DCAR_006480 DCAR_006524 DCAR_006544 DCAR_006547 DCAR_006575 DCAR_006586 DCAR_006615 DCAR_006633 DCAR_006640 DCAR_006647 DCAR_006650 DCAR_006675 DCAR_006683 DCAR_006685
DCAR_006699 DCAR_006751 DCAR_006785 DCAR_006788 DCAR_006793 DCAR_006851 DCAR_006875 DCAR_006884 DCAR_006901 DCAR_006909 DCAR_006949 DCAR_007000 DCAR_007016 DCAR_007019 DCAR_007035 DCAR_007036 DCAR_007041 DCAR_007055 DCAR_007056 DCAR_007093 DCAR_007095 DCAR_007098 DCAR_007100 DCAR_007111 DCAR_007145
DCAR_007149 DCAR_007157 DCAR_007192 DCAR_007199 DCAR_007234 DCAR_007257 DCAR_007262 DCAR_007267 DCAR_007277 DCAR_007282 DCAR_007283 DCAR_007332 DCAR_007353 DCAR_007354 DCAR_007372 DCAR_007413 DCAR_007435 DCAR_007447 DCAR_007452 DCAR_007483 DCAR_007488 DCAR_007513 DCAR_007521 DCAR_007533 DCAR_007542
DCAR_007560 DCAR_007562 DCAR_007565 DCAR_007590 DCAR_007593 DCAR_007608 DCAR_007615 DCAR_007620 DCAR_007623 DCAR_007633 DCAR_007644 DCAR_007648 DCAR_007653 DCAR_007654 DCAR_007656 DCAR_007675 DCAR_007688 DCAR_007731 DCAR_007774 DCAR_007775 DCAR_007788 DCAR_007789 DCAR_007791 DCAR_007812 DCAR_007813
DCAR_007818 DCAR_007830 DCAR_007849 DCAR_007850 DCAR_007861 DCAR_007868 DCAR_007907 DCAR_007948 DCAR_007951 DCAR_007953 DCAR_007966 DCAR_007969 DCAR_008008 DCAR_008012 DCAR_008015 DCAR_008016 DCAR_008017 DCAR_008019 DCAR_008020 DCAR_008051 DCAR_008069 DCAR_008129 DCAR_008157 DCAR_008159 DCAR_008186
DCAR_008193 DCAR_008203 DCAR_008213 DCAR_008221 DCAR_008222 DCAR_008235 DCAR_008241 DCAR_008244 DCAR_008292 DCAR_008312 DCAR_008328 DCAR_008351 DCAR_008352 DCAR_008362 DCAR_008391 DCAR_008392 DCAR_008393 DCAR_008418 DCAR_008428 DCAR_008462 DCAR_008463 DCAR_008493 DCAR_008502 DCAR_008506 DCAR_008535
DCAR_008555 DCAR_008557 DCAR_008562 DCAR_008564 DCAR_008596 DCAR_008640 DCAR_008652 DCAR_008659 DCAR_008663 DCAR_008679 DCAR_008716 DCAR_008768 DCAR_008770 DCAR_008796 DCAR_008811 DCAR_008817 DCAR_008830 DCAR_008845 DCAR_008866 DCAR_008902 DCAR_008904 DCAR_008918 DCAR_008923 DCAR_008979 DCAR_008993
DCAR_009005 DCAR_009009 DCAR_009016 DCAR_009022 DCAR_009065 DCAR_009066 DCAR_009100 DCAR_009146 DCAR_009147 DCAR_009179 DCAR_009183 DCAR_009186 DCAR_009204 DCAR_009224 DCAR_009233 DCAR_009238 DCAR_009258 DCAR_009277 DCAR_009283 DCAR_009287 DCAR_009290 DCAR_009301 DCAR_009302 DCAR_009336 DCAR_009343
DCAR_009369 DCAR_009373 DCAR_009392 DCAR_009401 DCAR_009412 DCAR_009429 DCAR_009430 DCAR_009529 DCAR_009548 DCAR_009552 DCAR_009553 DCAR_009557 DCAR_009561 DCAR_009585 DCAR_009589 DCAR_009593 DCAR_009607 DCAR_009619 DCAR_009655 DCAR_009656 DCAR_009658 DCAR_009664 DCAR_009675 DCAR_009695 DCAR_009698
DCAR_009753 DCAR_009756 DCAR_009759 DCAR_009790 DCAR_009807 DCAR_009842 DCAR_009843 DCAR_009854 DCAR_009859 DCAR_009862 DCAR_009871 DCAR_009874 DCAR_009876 DCAR_009891 DCAR_009904 DCAR_009911 DCAR_009938 DCAR_009942 DCAR_009943 DCAR_009947 DCAR_009950 DCAR_009951 DCAR_009955 DCAR_009991 DCAR_010000
DCAR_010002 DCAR_010013 DCAR_010016 DCAR_010027 DCAR_010044 DCAR_010053 DCAR_010062 DCAR_010085 DCAR_010088 DCAR_010095 DCAR_010096 DCAR_010107 DCAR_010126 DCAR_010175 DCAR_010206 DCAR_010255 DCAR_010290 DCAR_010301 DCAR_010321 DCAR_010326 DCAR_010334 DCAR_010340 DCAR_010346 DCAR_010401 DCAR_010402
DCAR_010427 DCAR_010440 DCAR_010445 DCAR_010454 DCAR_010499 DCAR_010501 DCAR_010506 DCAR_010542 DCAR_010545 DCAR_010555 DCAR_010578 DCAR_010636 DCAR_010660 DCAR_010665 DCAR_010679 DCAR_010685 DCAR_010689 DCAR_010701 DCAR_010734 DCAR_010744 DCAR_010766 DCAR_010778 DCAR_010822 DCAR_010828 DCAR_010829
DCAR_010870 DCAR_010876 DCAR_010893 DCAR_010895 DCAR_010907 DCAR_010920 DCAR_010934 DCAR_010953 DCAR_010961 DCAR_010971 DCAR_010973 DCAR_010977 DCAR_011007 DCAR_011035 DCAR_011043 DCAR_011044 DCAR_011045 DCAR_011051 DCAR_011052 DCAR_011081 DCAR_011116 DCAR_011153 DCAR_011166 DCAR_011170 DCAR_011189
DCAR_011190 DCAR_011219 DCAR_011234 DCAR_011261 DCAR_011277 DCAR_011295 DCAR_011309 DCAR_011311 DCAR_011316 DCAR_011326 DCAR_011342 DCAR_011348 DCAR_011381 DCAR_011403 DCAR_011423 DCAR_011437 DCAR_011441 DCAR_011478 DCAR_011531 DCAR_011584 DCAR_011587 DCAR_011592 DCAR_011593 DCAR_011612 DCAR_011625
DCAR_011630 DCAR_011646 DCAR_011650 DCAR_011668 DCAR_011692 DCAR_011731 DCAR_011732 DCAR_011737 DCAR_011739 DCAR_011745 DCAR_011763 DCAR_011790 DCAR_011793 DCAR_011811 DCAR_011812 DCAR_011813 DCAR_011831 DCAR_011834 DCAR_011843 DCAR_011845 DCAR_011861 DCAR_011870 DCAR_011872 DCAR_011878 DCAR_011879
DCAR_011886 DCAR_011898 DCAR_011926 DCAR_011949 DCAR_011963 DCAR_012006 DCAR_012040 DCAR_012054 DCAR_012062 DCAR_012089 DCAR_012131 DCAR_012181 DCAR_012210 DCAR_012232 DCAR_012256 DCAR_012280 DCAR_012286 DCAR_012357 DCAR_012360 DCAR_012366 DCAR_012390 DCAR_012432 DCAR_012464 DCAR_012485 DCAR_012496
DCAR_012507 DCAR_012528 DCAR_012529 DCAR_012666 DCAR_012673 DCAR_012685 DCAR_012711 DCAR_012721 DCAR_012730 DCAR_012749 DCAR_012771 DCAR_012787 DCAR_012788 DCAR_012789 DCAR_012791 DCAR_012792 DCAR_012794 DCAR_012805 DCAR_012812 DCAR_012822 DCAR_012827 DCAR_012832 DCAR_012833 DCAR_012844 DCAR_012860
DCAR_012870 DCAR_012874 DCAR_012909 DCAR_012918 DCAR_012919 DCAR_012922 DCAR_012926 DCAR_012934 DCAR_012935 DCAR_012975 DCAR_013006 DCAR_013048 DCAR_013050 DCAR_013065 DCAR_013071 DCAR_013076 DCAR_013082 DCAR_013094 DCAR_013121 DCAR_013135 DCAR_013143 DCAR_013144 DCAR_013157 DCAR_013159 DCAR_013162
DCAR_013168 DCAR_013172 DCAR_013177 DCAR_013187 DCAR_013188 DCAR_013192 DCAR_013194 DCAR_013196 DCAR_013198 DCAR_013207 DCAR_013231 DCAR_013248 DCAR_013249 DCAR_013251 DCAR_013290 DCAR_013343 DCAR_013347 DCAR_013373 DCAR_013394 DCAR_013411 DCAR_013412 DCAR_013427 DCAR_013437 DCAR_013439 DCAR_013440
DCAR_013450 DCAR_013451 DCAR_013453 DCAR_013467 DCAR_013474 DCAR_013476 DCAR_013477 DCAR_013518 DCAR_013523 DCAR_013545 DCAR_013558 DCAR_013576 DCAR_013579 DCAR_013596 DCAR_013618 DCAR_013628 DCAR_013638 DCAR_013658 DCAR_013683 DCAR_013705 DCAR_013706 DCAR_013713 DCAR_013722 DCAR_013737 DCAR_013763
DCAR_013784 DCAR_013789 DCAR_013797 DCAR_013800 DCAR_013802 DCAR_013812 DCAR_013822 DCAR_013836 DCAR_013843 DCAR_013845 DCAR_013850 DCAR_013859 DCAR_013863 DCAR_013885 DCAR_013895 DCAR_013898 DCAR_013912 DCAR_013922 DCAR_013942 DCAR_013962 DCAR_013967 DCAR_013978 DCAR_013979 DCAR_013994 DCAR_014052
DCAR_014056 DCAR_014060 DCAR_014074 DCAR_014092 DCAR_014094 DCAR_014109 DCAR_014115 DCAR_014117 DCAR_014128 DCAR_014174 DCAR_014176 DCAR_014213 DCAR_014233 DCAR_014235 DCAR_014271 DCAR_014278 DCAR_014281 DCAR_014282 DCAR_014322 DCAR_014323 DCAR_014423 DCAR_014433 DCAR_014445 DCAR_014446 DCAR_014462
DCAR_014472 DCAR_014478 DCAR_014497 DCAR_014498 DCAR_014515 DCAR_014522 DCAR_014528 DCAR_014532 DCAR_014533 DCAR_014555 DCAR_014575 DCAR_014578 DCAR_014582 DCAR_014665 DCAR_014715 DCAR_014726 DCAR_014742 DCAR_014744 DCAR_014777 DCAR_014785 DCAR_014801 DCAR_014827 DCAR_014845 DCAR_014847 DCAR_014851
DCAR_014898 DCAR_014905 DCAR_014907 DCAR_014924 DCAR_014960 DCAR_014964 DCAR_014979 DCAR_014989 DCAR_014999 DCAR_015009 DCAR_015011 DCAR_015012 DCAR_015045 DCAR_015049 DCAR_015061 DCAR_015079 DCAR_015087 DCAR_015098 DCAR_015105 DCAR_015108 DCAR_015120 DCAR_015125 DCAR_015136 DCAR_015180 DCAR_015215
DCAR_015239 DCAR_015244 DCAR_015248 DCAR_015258 DCAR_015260 DCAR_015303 DCAR_015403 DCAR_015458 DCAR_015472 DCAR_015479 DCAR_015486 DCAR_015488 DCAR_015514 DCAR_015538 DCAR_015549 DCAR_015553 DCAR_015609 DCAR_015650 DCAR_015664 DCAR_015666 DCAR_015669 DCAR_015673 DCAR_015727 DCAR_015761 DCAR_015775
DCAR_015826 DCAR_015852 DCAR_015877 DCAR_015915 DCAR_015932 DCAR_015950 DCAR_015957 DCAR_016034 DCAR_016064 DCAR_016121 DCAR_016124 DCAR_016130 DCAR_016150 DCAR_016157 DCAR_016169 DCAR_016183 DCAR_016185 DCAR_016189 DCAR_016217 DCAR_016245 DCAR_016271 DCAR_016283 DCAR_016285 DCAR_016310 DCAR_016380
DCAR_016433 DCAR_016455 DCAR_016458 DCAR_016495 DCAR_016509 DCAR_016523 DCAR_016576 DCAR_016617 DCAR_016628 DCAR_016649 DCAR_016651 DCAR_016656 DCAR_016669 DCAR_016689 DCAR_016695 DCAR_016698 DCAR_016704 DCAR_016715 DCAR_016731 DCAR_016736 DCAR_016743 DCAR_016746 DCAR_016751 DCAR_016768 DCAR_016779
DCAR_016793 DCAR_016798 DCAR_016801 DCAR_016818 DCAR_016824 DCAR_016845 DCAR_016855 DCAR_016878 DCAR_016938 DCAR_016941 DCAR_016967 DCAR_017003 DCAR_017053 DCAR_017070 DCAR_017095 DCAR_017121 DCAR_017123 DCAR_017132 DCAR_017134 DCAR_017144 DCAR_017147 DCAR_017166 DCAR_017180 DCAR_017181 DCAR_017203
DCAR_017204 DCAR_017238 DCAR_017247 DCAR_017249 DCAR_017252 DCAR_017258 DCAR_017290 DCAR_017328 DCAR_017331 DCAR_017345 DCAR_017365 DCAR_017387 DCAR_017419 DCAR_017438 DCAR_017480 DCAR_017509 DCAR_017510 DCAR_017573 DCAR_017580 DCAR_017599 DCAR_017614 DCAR_017634 DCAR_017647 DCAR_017694 DCAR_017706
DCAR_017709 DCAR_017711 DCAR_017718 DCAR_017729 DCAR_017769 DCAR_017773 DCAR_017799 DCAR_017806 DCAR_017810 DCAR_017822 DCAR_017838 DCAR_017839 DCAR_017845 DCAR_017880 DCAR_017885 DCAR_017922 DCAR_017923 DCAR_017934 DCAR_017947 DCAR_017974 DCAR_017983 DCAR_017992 DCAR_018016 DCAR_018038 DCAR_018042
DCAR_018064 DCAR_018095 DCAR_018118 DCAR_018162 DCAR_018210 DCAR_018223 DCAR_018250 DCAR_018280 DCAR_018304 DCAR_018306 DCAR_018316 DCAR_018325 DCAR_018327 DCAR_018336 DCAR_018365 DCAR_018366 DCAR_018390 DCAR_018417 DCAR_018420 DCAR_018443 DCAR_018449 DCAR_018465 DCAR_018489 DCAR_018503 DCAR_018544
DCAR_018586 DCAR_018587 DCAR_018600 DCAR_018603 DCAR_018628 DCAR_018635 DCAR_018637 DCAR_018704 DCAR_018738 DCAR_018746 DCAR_018748 DCAR_018750 DCAR_018752 DCAR_018753 DCAR_018754 DCAR_018792 DCAR_018800 DCAR_018827 DCAR_018839 DCAR_018874 DCAR_018875 DCAR_018893 DCAR_018899 DCAR_018901 DCAR_018914
DCAR_018920 DCAR_018926 DCAR_018940 DCAR_018944 DCAR_018945 DCAR_018952 DCAR_018957 DCAR_019003 DCAR_019006 DCAR_019036 DCAR_019055 DCAR_019087 DCAR_019095 DCAR_019117 DCAR_019157 DCAR_019159 DCAR_019217 DCAR_019256 DCAR_019323 DCAR_019334 DCAR_019340 DCAR_019344 DCAR_019376 DCAR_019385 DCAR_019405
DCAR_019423 DCAR_019434 DCAR_019442 DCAR_019445 DCAR_019451 DCAR_019466 DCAR_019525 DCAR_019529 DCAR_019576 DCAR_019577 DCAR_019585 DCAR_019616 DCAR_019662 DCAR_019677 DCAR_019679 DCAR_019681 DCAR_019685 DCAR_019687 DCAR_019734 DCAR_019753 DCAR_019765 DCAR_019767 DCAR_019777 DCAR_019797 DCAR_019801
DCAR_019806 DCAR_019826 DCAR_019842 DCAR_019843 DCAR_019848 DCAR_019892 DCAR_019894 DCAR_019902 DCAR_019903 DCAR_019913 DCAR_019992 DCAR_020058 DCAR_020075 DCAR_020115 DCAR_020125 DCAR_020127 DCAR_020131 DCAR_020165 DCAR_020171 DCAR_020198 DCAR_020203 DCAR_020207 DCAR_020218 DCAR_020236 DCAR_020243
DCAR_020276 DCAR_020281 DCAR_020339 DCAR_020358 DCAR_020372 DCAR_020393 DCAR_020406 DCAR_020407 DCAR_020437 DCAR_020470 DCAR_020496 DCAR_020503 DCAR_020541 DCAR_020548 DCAR_020567 DCAR_020588 DCAR_020595 DCAR_020619 DCAR_020640 DCAR_020643 DCAR_020678 DCAR_020695 DCAR_020714 DCAR_020718 DCAR_020719
DCAR_020744 DCAR_020750 DCAR_020795 DCAR_020796 DCAR_020823 DCAR_020832 DCAR_020833 DCAR_020896 DCAR_020902 DCAR_020931 DCAR_020937 DCAR_020940 DCAR_020967 DCAR_020968 DCAR_020974 DCAR_020990 DCAR_021045 DCAR_021063 DCAR_021074 DCAR_021082 DCAR_021094 DCAR_021138 DCAR_021141 DCAR_021157 DCAR_021228
DCAR_021233 DCAR_021237 DCAR_021239 DCAR_021261 DCAR_021268 DCAR_021314 DCAR_021342 DCAR_021412 DCAR_021432 DCAR_021459 DCAR_021495 DCAR_021506 DCAR_021520 DCAR_021530 DCAR_021537 DCAR_021583 DCAR_021589 DCAR_021601 DCAR_021610 DCAR_021620 DCAR_021621 DCAR_021624 DCAR_021625 DCAR_021626 DCAR_021639
DCAR_021641 DCAR_021656 DCAR_021658 DCAR_021683 DCAR_021687 DCAR_021745 DCAR_021762 DCAR_021779 DCAR_021784 DCAR_021806 DCAR_021818 DCAR_021819 DCAR_021821 DCAR_021859 DCAR_021904 DCAR_021907 DCAR_021956 DCAR_021977 DCAR_021990 DCAR_021993 DCAR_021994 DCAR_022003 DCAR_022004 DCAR_022028 DCAR_022030
DCAR_022042 DCAR_022092 DCAR_022093 DCAR_022101 DCAR_022118 DCAR_022138 DCAR_022139 DCAR_022143 DCAR_022170 DCAR_022172 DCAR_022195 DCAR_022196 DCAR_022198 DCAR_022200 DCAR_022201 DCAR_022203 DCAR_022205 DCAR_022207 DCAR_022209 DCAR_022211 DCAR_022213 DCAR_022215 DCAR_022217 DCAR_022218 DCAR_022220
DCAR_022222 DCAR_022224 DCAR_022240 DCAR_022242 DCAR_022243 DCAR_022370 DCAR_022414 DCAR_022424 DCAR_022425 DCAR_022445 DCAR_022448 DCAR_022493 DCAR_022510 DCAR_022514 DCAR_022555 DCAR_022565 DCAR_022578 DCAR_022583 DCAR_022584 DCAR_022586 DCAR_022590 DCAR_022598 DCAR_022602 DCAR_022625 DCAR_022630
DCAR_022654 DCAR_022675 DCAR_022682 DCAR_022683 DCAR_022690 DCAR_022693 DCAR_022709 DCAR_022738 DCAR_022739 DCAR_022766 DCAR_022789 DCAR_022794 DCAR_022798 DCAR_022801 DCAR_022840 DCAR_022857 DCAR_022862 DCAR_022917 DCAR_022928 DCAR_022933 DCAR_022938 DCAR_022944 DCAR_022960 DCAR_023008 DCAR_023011
DCAR_023017 DCAR_023041 DCAR_023048 DCAR_023052 DCAR_023071 DCAR_023079 DCAR_023110 DCAR_023114 DCAR_023154 DCAR_023210 DCAR_023228 DCAR_023245 DCAR_023260 DCAR_023269 DCAR_023275 DCAR_023292 DCAR_023307 DCAR_023314 DCAR_023329 DCAR_023369 DCAR_023372 DCAR_023381 DCAR_023408 DCAR_023411 DCAR_023447
DCAR_023463 DCAR_023468 DCAR_023485 DCAR_023487 DCAR_023495 DCAR_023506 DCAR_023513 DCAR_023521 DCAR_023528 DCAR_023579 DCAR_023586 DCAR_023596 DCAR_023611 DCAR_023615 DCAR_023618 DCAR_023619 DCAR_023628 DCAR_023629 DCAR_023634 DCAR_023640 DCAR_023646 DCAR_023650 DCAR_023653 DCAR_023660 DCAR_023693
DCAR_023708 DCAR_023738 DCAR_023750 DCAR_023833 DCAR_023863 DCAR_023870 DCAR_023882 DCAR_023890 DCAR_023908 DCAR_023912 DCAR_023918 DCAR_023927 DCAR_023939 DCAR_023943 DCAR_023962 DCAR_023989 DCAR_023992 DCAR_023994 DCAR_024034 DCAR_024041 DCAR_024065 DCAR_024070 DCAR_024077 DCAR_024143 DCAR_024150
DCAR_024152 DCAR_024155 DCAR_024165 DCAR_024185 DCAR_024189 DCAR_024203 DCAR_024362 DCAR_024375 DCAR_024404 DCAR_024427 DCAR_024432 DCAR_024463 DCAR_024480 DCAR_024504 DCAR_024510 DCAR_024542 DCAR_024545 DCAR_024546 DCAR_024549 DCAR_024575 DCAR_024579 DCAR_024582 DCAR_024584 DCAR_024594 DCAR_024605
DCAR_024610 DCAR_024629 DCAR_024631 DCAR_024639 DCAR_024659 DCAR_024663 DCAR_024672 DCAR_024716 DCAR_024730 DCAR_024742 DCAR_024760 DCAR_024762 DCAR_024771 DCAR_024823 DCAR_024830 DCAR_024836 DCAR_024844 DCAR_024846 DCAR_024856 DCAR_024885 DCAR_024888 DCAR_024898 DCAR_024912 DCAR_024929 DCAR_024963
DCAR_024968 DCAR_024991 DCAR_025006 DCAR_025031 DCAR_025035 DCAR_025046 DCAR_025074 DCAR_025093 DCAR_025112 DCAR_025126 DCAR_025136 DCAR_025138 DCAR_025139 DCAR_025194 DCAR_025198 DCAR_025200 DCAR_025213 DCAR_025229 DCAR_025234 DCAR_025255 DCAR_025261 DCAR_025265 DCAR_025266 DCAR_025298 DCAR_025299
DCAR_025300 DCAR_025304 DCAR_025315 DCAR_025333 DCAR_025334 DCAR_025348 DCAR_025352 DCAR_025355 DCAR_025430 DCAR_025450 DCAR_025457 DCAR_025462 DCAR_025463 DCAR_025466 DCAR_025474 DCAR_025477 DCAR_025496 DCAR_025500 DCAR_025501 DCAR_025506 DCAR_025515 DCAR_025564 DCAR_025569 DCAR_025593 DCAR_025602
DCAR_025614 DCAR_025636 DCAR_025640 DCAR_025645 DCAR_025646 DCAR_025702 DCAR_025710 DCAR_025727 DCAR_025734 DCAR_025752 DCAR_025759 DCAR_025770 DCAR_025790 DCAR_025813 DCAR_025831 DCAR_025856 DCAR_025858 DCAR_025859 DCAR_025873 DCAR_025902 DCAR_025906 DCAR_025922 DCAR_025928 DCAR_025943 DCAR_025949
DCAR_025983 DCAR_026009 DCAR_026038 DCAR_026041 DCAR_026059 DCAR_026095 DCAR_026096 DCAR_026132 DCAR_026145 DCAR_026182 DCAR_026226 DCAR_026257 DCAR_026258 DCAR_026291 DCAR_026313 DCAR_026336 DCAR_026354 DCAR_026365 DCAR_026374 DCAR_026375 DCAR_026387 DCAR_026395 DCAR_026414 DCAR_026443 DCAR_026456
DCAR_026477 DCAR_026478 DCAR_026485 DCAR_026495 DCAR_026504 DCAR_026516 DCAR_026523 DCAR_026525 DCAR_026553 DCAR_026569 DCAR_026573 DCAR_026589 DCAR_026603 DCAR_026620 DCAR_026625 DCAR_026627 DCAR_026633 DCAR_026657 DCAR_026668 DCAR_026714 DCAR_026725 DCAR_026727 DCAR_026748 DCAR_026752 DCAR_026760
DCAR_026770 DCAR_026804 DCAR_026818 DCAR_026883 DCAR_026886 DCAR_026898 DCAR_026909 DCAR_026922 DCAR_026964 DCAR_026967 DCAR_026975 DCAR_026976 DCAR_026988 DCAR_026989 DCAR_026991 DCAR_027014 DCAR_027025 DCAR_027047 DCAR_027080 DCAR_027088 DCAR_027165 DCAR_027174 DCAR_027216 DCAR_027218 DCAR_027227
DCAR_027245 DCAR_027262 DCAR_027297 DCAR_027353 DCAR_027363 DCAR_027376 DCAR_027383 DCAR_027405 DCAR_027453 DCAR_027474 DCAR_027515 DCAR_027523 DCAR_027525 DCAR_027540 DCAR_027550 DCAR_027563 DCAR_027599 DCAR_027601 DCAR_027602 DCAR_027611 DCAR_027620 DCAR_027631 DCAR_027686 DCAR_027698 DCAR_027699
DCAR_027719 DCAR_027774 DCAR_027778 DCAR_027795 DCAR_027798 DCAR_027803 DCAR_027805 DCAR_027814 DCAR_027859 DCAR_027866 DCAR_027870 DCAR_027872 DCAR_027895 DCAR_027898 DCAR_027920 DCAR_027927 DCAR_027928 DCAR_027936 DCAR_027968 DCAR_027980 DCAR_027986 DCAR_028012 DCAR_028014 DCAR_028041 DCAR_028068
DCAR_028075 DCAR_028080 DCAR_028097 DCAR_028107 DCAR_028114 DCAR_028125 DCAR_028164 DCAR_028166 DCAR_028168 DCAR_028203 DCAR_028210 DCAR_028228 DCAR_028249 DCAR_028308 DCAR_028323 DCAR_028353 DCAR_028442 DCAR_028445 DCAR_028448 DCAR_028454 DCAR_028504 DCAR_028530 DCAR_028537 DCAR_028539 DCAR_028568
DCAR_028574 DCAR_028580 DCAR_028657 DCAR_028662 DCAR_028696 DCAR_028698 DCAR_028701 DCAR_028704 DCAR_028737 DCAR_028746 DCAR_028747 DCAR_028758 DCAR_028782 DCAR_028785 DCAR_028823 DCAR_028840 DCAR_028844 DCAR_028873 DCAR_028881 DCAR_028891 DCAR_028893 DCAR_028896 DCAR_028898 DCAR_028903 DCAR_028905
DCAR_028908 DCAR_028911 DCAR_028927 DCAR_028928 DCAR_028944 DCAR_028951 DCAR_028988 DCAR_028990 DCAR_028992 DCAR_029004 DCAR_029016 DCAR_029026 DCAR_029033 DCAR_029052 DCAR_029076 DCAR_029098 DCAR_029142 DCAR_029144 DCAR_029157 DCAR_029170 DCAR_029173 DCAR_029203 DCAR_029243 DCAR_029246 DCAR_029247
DCAR_029248 DCAR_029287 DCAR_029289 DCAR_029293 DCAR_029362 DCAR_029364 DCAR_029367 DCAR_029388 DCAR_029393 DCAR_029427 DCAR_029433 DCAR_029446 DCAR_029449 DCAR_029467 DCAR_029469 DCAR_029471 DCAR_029481 DCAR_029489 DCAR_029496 DCAR_029507 DCAR_029530 DCAR_029572 DCAR_029596 DCAR_029605 DCAR_029613
DCAR_029659 DCAR_029669 DCAR_029692 DCAR_029727 DCAR_029748 DCAR_029789 DCAR_029795 DCAR_029810 DCAR_029871 DCAR_029881 DCAR_029893 DCAR_029953 DCAR_029965 DCAR_029969 DCAR_029983 DCAR_030006 DCAR_030039 DCAR_030040 DCAR_030065 DCAR_030079 DCAR_030080 DCAR_030084 DCAR_030134 DCAR_030156 DCAR_030162
DCAR_030183 DCAR_030187 DCAR_030188 DCAR_030258 DCAR_030322 DCAR_030365 DCAR_030367 DCAR_030371 DCAR_030423 DCAR_030457 DCAR_030484 DCAR_030485 DCAR_030488 DCAR_030489 DCAR_030504 DCAR_030529 DCAR_030534 DCAR_030547 DCAR_030566 DCAR_030588 DCAR_030589 DCAR_030617 DCAR_030697 DCAR_030702 DCAR_030705
DCAR_030710 DCAR_030749 DCAR_030758 DCAR_030763 DCAR_030771 DCAR_030772 DCAR_030786 DCAR_030798 DCAR_030816 DCAR_030822 DCAR_030888 DCAR_030894 DCAR_030895 DCAR_030911 DCAR_030935 DCAR_030960 DCAR_030968 DCAR_030972 DCAR_030993 DCAR_031055 DCAR_031101 DCAR_031154 DCAR_031179 DCAR_031190 DCAR_031194
DCAR_031227 DCAR_031229 DCAR_031233 DCAR_031240 DCAR_031249 DCAR_031253 DCAR_031301 DCAR_031332 DCAR_031351 DCAR_031381 DCAR_031420 DCAR_031445 DCAR_031451 DCAR_031452 DCAR_031456 DCAR_031519 DCAR_031569 DCAR_031570 DCAR_031572 DCAR_031590 DCAR_031604 DCAR_031640 DCAR_031674 DCAR_031680 DCAR_031681
DCAR_031737 DCAR_031749 DCAR_031785 DCAR_031791 DCAR_031798 DCAR_031813 DCAR_031832 DCAR_031839 DCAR_031861 DCAR_031862 DCAR_031875 DCAR_031879 DCAR_031912 DCAR_031993 DCAR_032062 DCAR_032085 DCAR_032117 DCAR_032128 DCAR_032133 DCAR_032135 DCAR_032145 DCAR_032146 DCAR_032155 DCAR_032164 DCAR_032174
DCAR_032179 DCAR_032183 DCAR_032184 DCAR_032213 DCAR_032220 DCAR_032239 DCAR_032252 DCAR_032258 DCAR_032279 DCAR_032294 DCAR_032319 DCAR_032320 DCAR_032382 DCAR_032392 DCAR_032425 DCAR_032480

Regulon: DCAR_013121 targets
